Glycosylphosphatidylinositol-anchor biosynthesis in Stachybotrys chartarum IBT 7711

Class: Glycolipid biosynthesis. Proteins placed by automatic annotation (unreviewed entries).

Other members. Genes: S7711_09337 (A0A084AHE3), S7711_09399 (A0A084AKR3), S7711_06877 (A0A084ANP7), S7711_05088 (A0A084ANT9), S7711_03020 (A0A084APD1), S7711_06706 (A0A084APL0), S7711_04567 (A0A084APT6), S7711_09324 (A0A084ARR5), S7711_01139 (A0A084AST2), S7711_00663 (A0A084AU16), S7711_04048 (A0A084AXK4), S7711_00695 (A0A084AZX1), S7711_00984 (A0A084B0T1), S7711_08559 (A0A084B1D5), S7711_00043 (A0A084B395), S7711_04680 (A0A084B638)
